Organism: Lotus japonicus
Source: MapMan bin assignment (MapMan store resource 543)

Genes assigned to this bin (5):
lotjagi1g1v0678000, lotjagi2g1v0286700, lotjagi2g1v0425400, lotjagi3g1v0174800, lotjagi5g1v0093000

MapMan bin: Protein biosynthesis > ribosome biogenesis > large ribosomal subunit (LSU) > LSU proteome > component RPP2
Identifier: 17.1.2.1.47
Parent bin: Protein biosynthesis > ribosome biogenesis > large ribosomal subunit (LSU) > LSU proteome
